GPR31: predicted functional interactions
Reactome functional interaction network. Organism: Homo sapiens.

- GPR31 has a predicted functional interaction (classifier score) with GPR62 (0.89), OR2W5P (0.89).